Organism: Triticum aestivum
Source: MapMan bin assignment (PLAZA 5.0)

Genes assigned to this bin (2):
- LOC123044209 (DNA-directed RNA polymerases II, IV and V subunit 6A)
- LOC123052087 (DNA-directed RNA polymerases II, IV and V subunit 6A)

MapMan bin: RNA biosynthesis > DNA-dependent RNA polymerase (Pol) complexes > Pol I-V shared regulatory components > subunit 6
Identifier: 15.1.6.4
Parent bin: RNA biosynthesis > DNA-dependent RNA polymerase (Pol) complexes > Pol I-V shared regulatory components
